One subsystem of EMBL GEMs Salinibacter ruber DSM 13855 DSM 13855 M31, a genome-scale metabolic model of Salinibacter ruber DSM 13855 DSM 13855 M31: 108 reactions and 39 genes.
The model file names no subsystems; reactions are grouped by the subsystem or pathway that their identifiers have in BiGG, VMH, KEGG or MetaCyc, so a group may be only a fragment of its pathway.

1. 3-oxoacyl-[acyl-carrier-protein] reductase (n-C4:0), EC 1.1.1.100
   Acetoacetyl-ACP + H+ + NADPH <-> (3R)-3-Hydroxyacyl-[acyl-carrier protein] + NADP+  (cytosol)
   Genes: YP_444200.1 or YP_444874.1 or YP_445014.1 or YP_445279.1 or YP_445339.1

2. 3-hydroxyacyl-[acyl-carrier-protein] dehydratase (n-C4:0), EC 4.2.1.58
   (3R)-3-Hydroxyacyl-[acyl-carrier protein] -> But-2-enoyl-[acyl-carrier protein] + H2O  (cytosol)

3. Enoyl-[acyl-carrier-protein] reductase (NADH) (n-C4:0), EC 2.3.1.-
   But-2-enoyl-[acyl-carrier protein] + H+ + NADH -> Butyryl-ACP (n-C4:0ACP) + NAD+  (cytosol)
   Genes: YP_444675.1

4. 3-oxoacyl-[acyl-carrier-protein] synthase (n-C6:0), EC 2.3.1.86
   Butyryl-ACP (n-C4:0ACP) + H+ + Malonyl-[acyl-carrier protein] -> 3-Oxohexanoyl-[acyl-carrier protein] + Acyl carrier protein + CO2  (cytosol)
   Genes: YP_444197.1 or YP_446845.1

5. 3-oxoacyl-[acyl-carrier-protein] reductase (n-C6:0), EC 2.3.1.86
   3-Oxohexanoyl-[acyl-carrier protein] + H+ + NADPH <-> (R)-3-Hydroxyhexanoyl-[acyl-carrier protein] + NADP+  (cytosol)
   Genes: YP_444200.1 or YP_444874.1 or YP_445014.1 or YP_445279.1 or YP_445339.1

6. 3-hydroxyacyl-[acyl-carrier-protein] dehydratase (n-C6:0), EC 4.2.1.59
   (R)-3-Hydroxyhexanoyl-[acyl-carrier protein] -> H2O + Trans-Hex-2-enoyl-[acyl-carrier protein]  (cytosol)

7. Enoyl-[acyl-carrier-protein] reductase (NADH) (n-C6:0), EC 2.3.1.-
   H+ + NADH + Trans-Hex-2-enoyl-[acyl-carrier protein] -> Hexanoyl-ACP (n-C6:0ACP) + NAD+  (cytosol)
   Genes: YP_444675.1

8. 3-oxoacyl-[acyl-carrier-protein] synthase (n-C8:0), EC 2.3.1.86
   H+ + Hexanoyl-ACP (n-C6:0ACP) + Malonyl-[acyl-carrier protein] -> 3-Oxooctanoyl-[acyl-carrier protein] + Acyl carrier protein + CO2  (cytosol)
   Genes: YP_444197.1 or YP_446845.1

9. 3-oxoacyl-[acyl-carrier-protein] reductase (n-C8:0), EC 2.3.1.86
   3-Oxooctanoyl-[acyl-carrier protein] + H+ + NADPH <-> (R)-3-Hydroxyoctanoyl-[acyl-carrier protein] + NADP+  (cytosol)
   Genes: YP_444200.1 or YP_444874.1 or YP_445014.1 or YP_445279.1 or YP_445339.1

10. 3-hydroxyacyl-[acyl-carrier-protein] dehydratase (n-C8:0), EC 4.2.1.59
   (R)-3-Hydroxyoctanoyl-[acyl-carrier protein] -> H2O + Trans-Oct-2-enoyl-[acyl-carrier protein]  (cytosol)

11. Enoyl-[acyl-carrier-protein] reductase (NADH) (n-C8:0), EC 2.3.1.-
   H+ + NADH + Trans-Oct-2-enoyl-[acyl-carrier protein] -> NAD+ + Octanoyl-ACP (n-C8:0ACP)  (cytosol)
   Genes: YP_444675.1

12. 3-oxoacyl-[acyl-carrier-protein] synthase (n-C10:0), EC 2.3.1.86
   H+ + Malonyl-[acyl-carrier protein] + Octanoyl-ACP (n-C8:0ACP) -> 3-Oxodecanoyl-[acyl-carrier protein] + Acyl carrier protein + CO2  (cytosol)
   Genes: YP_444197.1 or YP_446845.1

13. 3-oxoacyl-[acyl-carrier-protein] reductase (n-C10:0), EC 2.3.1.86
   3-Oxodecanoyl-[acyl-carrier protein] + H+ + NADPH <-> (R)-3-Hydroxydecanoyl-[acyl-carrier protein] + NADP+  (cytosol)
   Genes: YP_444200.1 or YP_444874.1 or YP_445014.1 or YP_445279.1 or YP_445339.1

14. 3-hydroxyacyl-[acyl-carrier-protein] dehydratase (n-C10:0), EC 4.2.1.59
   (R)-3-Hydroxydecanoyl-[acyl-carrier protein] -> H2O + Trans-Dec-2-enoyl-[acyl-carrier protein]  (cytosol)

15. Enoyl-[acyl-carrier-protein] reductase (NADH) (n-C10:0), EC 2.3.1.-
   H+ + NADH + Trans-Dec-2-enoyl-[acyl-carrier protein] -> Decanoyl-ACP (n-C10:0ACP) + NAD+  (cytosol)
   Genes: YP_444675.1

16. 3-oxoacyl-[acyl-carrier-protein] synthase (n-C12:0), EC 2.3.1.86
   Decanoyl-ACP (n-C10:0ACP) + H+ + Malonyl-[acyl-carrier protein] -> 3-Oxododecanoyl-[acyl-carrier protein] + Acyl carrier protein + CO2  (cytosol)
   Genes: YP_444197.1 or YP_446845.1

17. 3-oxoacyl-[acyl-carrier-protein] reductase (n-C12:0), EC 2.3.1.86
   3-Oxododecanoyl-[acyl-carrier protein] + H+ + NADPH <-> (R)-3-Hydroxydodecanoyl-[acyl-carrier protein] + NADP+  (cytosol)
   Genes: YP_444200.1 or YP_444874.1 or YP_445014.1 or YP_445279.1 or YP_445339.1

18. 3-hydroxyacyl-[acyl-carrier-protein] dehydratase (n-C12:0), EC 4.2.1.59
   (R)-3-Hydroxydodecanoyl-[acyl-carrier protein] -> H2O + Trans-Dodec-2-enoyl-[acyl-carrier protein]  (cytosol)

19. Enoyl-[acyl-carrier-protein] reductase (NADH) (n-C12:0), EC 2.3.1.-
   H+ + NADH + Trans-Dodec-2-enoyl-[acyl-carrier protein] -> Dodecanoyl-ACP (n-C12:0ACP) + NAD+  (cytosol)
   Genes: YP_444675.1

20. 3-oxoacyl-[acyl-carrier-protein] synthase (n-C14:0), EC 2.3.1.86
   Dodecanoyl-ACP (n-C12:0ACP) + H+ + Malonyl-[acyl-carrier protein] -> 3-Oxotetradecanoyl-[acyl-carrier protein] + Acyl carrier protein + CO2  (cytosol)
   Genes: YP_444197.1 or YP_446845.1

21. 3-oxoacyl-[acyl-carrier-protein] reductase (n-C14:0), EC 2.3.1.86
   3-Oxotetradecanoyl-[acyl-carrier protein] + H+ + NADPH <-> (R)-3-Hydroxytetradecanoyl-[acyl-carrier protein] + NADP+  (cytosol)
   Genes: YP_444200.1 or YP_444874.1 or YP_445014.1 or YP_445279.1 or YP_445339.1

22. 3-hydroxyacyl-[acyl-carrier-protein] dehydratase (n-C14:0), EC 4.2.1.59
   (R)-3-Hydroxytetradecanoyl-[acyl-carrier protein] -> H2O + Trans-Tetradec-2-enoyl-[acyl-carrier protein]  (cytosol)

23. Enoyl-[acyl-carrier-protein] reductase (NADH) (n-C14:0), EC 2.3.1.-
   H+ + NADH + Trans-Tetradec-2-enoyl-[acyl-carrier protein] -> Myristoyl-ACP (n-C14:0ACP) + NAD+  (cytosol)
   Genes: YP_444675.1

24. 3-oxoacyl-[acyl-carrier-protein] synthase (n-C16:0), EC 2.3.1.86
   H+ + Malonyl-[acyl-carrier protein] + Myristoyl-ACP (n-C14:0ACP) -> 3-Oxohexadecanoyl-[acyl-carrier protein] + Acyl carrier protein + CO2  (cytosol)
   Genes: YP_444197.1 or YP_446845.1

25. 3-oxoacyl-[acyl-carrier-protein] reductase (n-C16:0), EC 2.3.1.86
   3-Oxohexadecanoyl-[acyl-carrier protein] + H+ + NADPH <-> R-3-hydroxypalmitoyl-[acyl-carrier protein] + NADP+  (cytosol)
   Genes: YP_444200.1 or YP_444874.1 or YP_445014.1 or YP_445279.1 or YP_445339.1

26. 3-hydroxyacyl-[acyl-carrier-protein] dehydratase (n-C16:0), EC 4.2.1.59
   R-3-hydroxypalmitoyl-[acyl-carrier protein] -> H2O + Trans-Hexadec-2-enoyl-[acyl-carrier protein]  (cytosol)

27. Enoyl-[acyl-carrier-protein] reductase (NADH) (n-C16:0), EC 1.3.1.9
   H+ + NADH + Trans-Hexadec-2-enoyl-[acyl-carrier protein] -> NAD+ + Palmitoyl-ACP (n-C16:0ACP)  (cytosol)
   Genes: YP_444675.1

28. 3-oxoacyl-[acyl-carrier-protein] synthase (n-C18:0), EC 2.3.1.41
   H+ + Malonyl-[acyl-carrier protein] + Palmitoyl-ACP (n-C16:0ACP) -> 3-Oxooctadecanoyl-[acyl-carrier protein] + Acyl carrier protein + CO2  (cytosol)
   Genes: YP_444197.1 or YP_446845.1

29. 3-oxoacyl-[acyl-carrier-protein] reductase (n-C18:0), EC 1.1.1.100
   3-Oxooctadecanoyl-[acyl-carrier protein] + H+ + NADPH <-> (R)-3-Hydroxyoctadecanoyl-[acyl-carrier protein] + NADP+  (cytosol)
   Genes: YP_444200.1 or YP_444874.1 or YP_445014.1 or YP_445279.1 or YP_445339.1

30. 3-hydroxyacyl-[acyl-carrier-protein] dehydratase (n-C18:0), EC 4.2.1.61
   (R)-3-Hydroxyoctadecanoyl-[acyl-carrier protein] -> H2O + Trans-octadec-2-enoyl-[acyl-carrier protein]  (cytosol)

31. Enoyl-[acyl-carrier-protein] reductase (NADH) (n-C18:0), EC 1.3.1.9
   H+ + NADH + Trans-octadec-2-enoyl-[acyl-carrier protein] -> NAD+ + Octadecanoyl-ACP (n-C18:0ACP)  (cytosol)
   Genes: YP_444675.1

32. Enoyl-[acyl-carrier-protein] reductase (NADPH) (n-C18:0), EC 1.3.1.10
   H+ + NADPH + Trans-octadec-2-enoyl-[acyl-carrier protein] -> NADP+ + Octadecanoyl-ACP (n-C18:0ACP)  (cytosol)
   Genes: YP_444675.1

33. Acyl-[acyl-carrier-protein] synthetase (n-C14:0), EC 6.2.1.20
   Acyl carrier protein + ATP + Tetradecanoate (n-C14:0) -> AMP + Myristoyl-ACP (n-C14:0ACP) + Diphosphate  (cytosol)

34. Acyl-[acyl-carrier-protein] synthetase  (n-C16:0), EC 6.2.1.20
   Acyl carrier protein + ATP + Hexadecanoate (n-C16:0) -> AMP + Palmitoyl-ACP (n-C16:0ACP) + Diphosphate  (cytosol)

35. Acyl-[acyl-carrier-protein] synthetase  (n-C18:1)
   Acyl carrier protein + ATP + Octadecenoate (n-C18:1) -> AMP + Cis-octadec-11-enoyl-[acyl-carrier protein] (n-C18:1) + Diphosphate  (cytosol)

36. Acyl-[acyl-carrier-protein] synthetase  (n-C18:0), EC 6.2.1.20
   Acyl carrier protein + ATP + Octadecanoate (n-C18:0) -> AMP + Octadecanoyl-ACP (n-C18:0ACP) + Diphosphate  (cytosol)

37. Enoyl-[acyl-carrier-protein] reductase (NADPH) (n-C16:0), EC 1.3.1.10
   H+ + NADPH + Trans-Hexadec-2-enoyl-[acyl-carrier protein] -> NADP+ + Palmitoyl-ACP (n-C16:0ACP)  (cytosol)
   Genes: YP_444675.1

38. Enoyl-[acyl-carrier-protein] reductase (NADPH) (n-C14:0), EC 2.3.1.86
   H+ + NADPH + Trans-Tetradec-2-enoyl-[acyl-carrier protein] -> Myristoyl-ACP (n-C14:0ACP) + NADP+  (cytosol)
   Genes: YP_444675.1

39. Enoyl-[acyl-carrier-protein] reductase (NADPH) (n-C12:0), EC 2.3.1.86
   H+ + NADPH + Trans-Dodec-2-enoyl-[acyl-carrier protein] -> Dodecanoyl-ACP (n-C12:0ACP) + NADP+  (cytosol)
   Genes: YP_444675.1

40. Enoyl-[acyl-carrier-protein] reductase (NADPH) (n-C10:0), EC 2.3.1.86
   H+ + NADPH + Trans-Dec-2-enoyl-[acyl-carrier protein] -> Decanoyl-ACP (n-C10:0ACP) + NADP+  (cytosol)
   Genes: YP_444675.1

41. Trans-2-decenoyl-ACP isomerase
   Trans-Dec-2-enoyl-[acyl-carrier protein] <-> Cis-dec-3-enoyl-[acyl-carrier protein] (n-C10:1)  (cytosol)

42. 3-oxoacyl-[acyl-carrier-protein] synthase (n-C12:1), EC 2.3.1.41
   Cis-dec-3-enoyl-[acyl-carrier protein] (n-C10:1) + H+ + Malonyl-[acyl-carrier protein] -> 3-oxo-cis-dodec-5-enoyl-[acyl-carrier protein] + Acyl carrier protein + CO2  (cytosol)
   Genes: YP_444197.1 or YP_446845.1

43. 3-oxoacyl-[acyl-carrier-protein] reductase (n-C12:1), EC 1.1.1.100
   3-oxo-cis-dodec-5-enoyl-[acyl-carrier protein] + H+ + NADPH -> (R)-3-hydroxy-cis-dodec-5-enoyl-[acyl-carrier protein] + NADP+  (cytosol)
   Genes: YP_444200.1 or YP_444874.1 or YP_445014.1 or YP_445279.1 or YP_445339.1

44. 3-hydroxyacyl-[acyl-carrier-protein] dehydratase (n-C12:1), EC 4.2.1.61
   (R)-3-hydroxy-cis-dodec-5-enoyl-[acyl-carrier protein] -> H2O + Trans-3-cis-5-dodecenoyl-[acyl-carrier protein]  (cytosol)

45. Enoyl-[acyl-carrier-protein] reductase (NADH) (n-C12:1), EC 1.3.1.9
   H+ + NADH + Trans-3-cis-5-dodecenoyl-[acyl-carrier protein] -> Cis-dodec-5-enoyl-[acyl-carrier protein] (n-C12:1) + NAD+  (cytosol)
   Genes: YP_444675.1

46. 3-oxoacyl-[acyl-carrier-protein] synthase (n-C14:1), EC 2.3.1.41
   Cis-dodec-5-enoyl-[acyl-carrier protein] (n-C12:1) + H+ + Malonyl-[acyl-carrier protein] -> 3-oxo-cis-myristol-7-eoyl-[acyl-carrier protein] + Acyl carrier protein + CO2  (cytosol)
   Genes: YP_444197.1 or YP_446845.1

47. 3-oxoacyl-[acyl-carrier-protein] reductase (n-C14:1), EC 1.1.1.100
   3-oxo-cis-myristol-7-eoyl-[acyl-carrier protein] + H+ + NADPH -> (R)-3-hydroxy-cis-myristol-7-eoyl-[acyl-carrier protein] + NADP+  (cytosol)
   Genes: YP_444200.1 or YP_444874.1 or YP_445014.1 or YP_445279.1 or YP_445339.1

48. 3-hydroxyacyl-[acyl-carrier-protein] dehydratase (n-C14:1), EC 4.2.1.61
   (R)-3-hydroxy-cis-myristol-7-eoyl-[acyl-carrier protein] -> H2O + Trans-3-cis-7-myristoleoyl-[acyl-carrier protein]  (cytosol)

49. Enoyl-[acyl-carrier-protein] reductase (NADH) (n-C14:1), EC 1.3.1.9
   H+ + NADH + Trans-3-cis-7-myristoleoyl-[acyl-carrier protein] -> NAD+ + Cis-tetradec-7-enoyl-[acyl-carrier protein] (n-C14:1)  (cytosol)
   Genes: YP_444675.1

50. 3-oxoacyl-[acyl-carrier-protein] synthase (n-C16:1), EC 2.3.1.41
   H+ + Malonyl-[acyl-carrier protein] + Cis-tetradec-7-enoyl-[acyl-carrier protein] (n-C14:1) -> 3-oxo-cis-palm-9-eoyl-[acyl-carrier protein] + Acyl carrier protein + CO2  (cytosol)
   Genes: YP_444197.1 or YP_446845.1

51. 3-oxoacyl-[acyl-carrier-protein] reductase (n-C16:1), EC 1.1.1.100
   3-oxo-cis-palm-9-eoyl-[acyl-carrier protein] + H+ + NADPH -> (R)-3-hydroxy-cis-palm-9-eoyl-[acyl-carrier protein] + NADP+  (cytosol)
   Genes: YP_444200.1 or YP_444874.1 or YP_445014.1 or YP_445279.1 or YP_445339.1

52. 3-hydroxyacyl-[acyl-carrier-protein] dehydratase (n-C16:1), EC 4.2.1.61
   (R)-3-hydroxy-cis-palm-9-eoyl-[acyl-carrier protein] -> H2O + Trans-3-cis-9-palmitoleoyl-[acyl-carrier protein]  (cytosol)

53. Enoyl-[acyl-carrier-protein] reductase (NADH) (n-C16:1), EC 1.3.1.9
   H+ + NADH + Trans-3-cis-9-palmitoleoyl-[acyl-carrier protein] -> Cis-hexadec-9-enoyl-[acyl-carrier protein] (n-C16:1) + NAD+  (cytosol)
   Genes: YP_444675.1

54. 3-oxoacyl-[acyl-carrier-protein] synthase (n-C18:1), EC 2.3.1.179
   H+ + Cis-hexadec-9-enoyl-[acyl-carrier protein] (n-C16:1) + Malonyl-[acyl-carrier protein] -> 3-oxo-cis-vacc-11-enoyl-[acyl-carrier protein] + Acyl carrier protein + CO2  (cytosol)
   Genes: YP_444197.1 or YP_446845.1

55. 3-oxoacyl-[acyl-carrier-protein] reductase (n-C18:1), EC 1.1.1.100
   3-oxo-cis-vacc-11-enoyl-[acyl-carrier protein] + H+ + NADPH -> (R)-3-hydroxy-cis-vacc-11-enoyl-[acyl-carrier protein] + NADP+  (cytosol)
   Genes: YP_444200.1 or YP_444874.1 or YP_445014.1 or YP_445279.1 or YP_445339.1

56. 3-hydroxyacyl-[acyl-carrier-protein] dehydratase (n-C18:1), EC 4.2.1.61
   (R)-3-hydroxy-cis-vacc-11-enoyl-[acyl-carrier protein] -> H2O + Trans-3-cis-11-vacceoyl-[acyl-carrier protein]  (cytosol)

57. Enoyl-[acyl-carrier-protein] reductase (NADH) (n-C18:1), EC 1.3.1.9
   H+ + NADH + Trans-3-cis-11-vacceoyl-[acyl-carrier protein] -> NAD+ + Cis-octadec-11-enoyl-[acyl-carrier protein] (n-C18:1)  (cytosol)
   Genes: YP_444675.1

58. Enoyl-[acyl-carrier-protein] reductase (NADPH) (n-C18:1), EC 1.3.1.10
   H+ + NADPH + Trans-3-cis-11-vacceoyl-[acyl-carrier protein] -> NADP+ + Cis-octadec-11-enoyl-[acyl-carrier protein] (n-C18:1)  (cytosol)
   Genes: YP_444675.1

59. Enoyl-[acyl-carrier-protein] reductase (NADPH) (n-C16:1), EC 1.3.1.10
   H+ + NADPH + Trans-3-cis-9-palmitoleoyl-[acyl-carrier protein] -> Cis-hexadec-9-enoyl-[acyl-carrier protein] (n-C16:1) + NADP+  (cytosol)
   Genes: YP_444675.1

60. Enoyl-[acyl-carrier-protein] reductase (NADPH) (n-C14:1), EC 1.3.1.10
   H+ + NADPH + Trans-3-cis-7-myristoleoyl-[acyl-carrier protein] -> NADP+ + Cis-tetradec-7-enoyl-[acyl-carrier protein] (n-C14:1)  (cytosol)
   Genes: YP_444675.1

61. Enoyl-[acyl-carrier-protein] reductase (NADPH) (n-C12:1), EC 1.3.1.10
   H+ + NADPH + Trans-3-cis-5-dodecenoyl-[acyl-carrier protein] -> Cis-dodec-5-enoyl-[acyl-carrier protein] (n-C12:1) + NADP+  (cytosol)
   Genes: YP_444675.1

62. Enoyl-[acyl-carrier-protein] reductase (NADPH) (n-C8:0), EC 2.3.1.86
   H+ + NADPH + Trans-Oct-2-enoyl-[acyl-carrier protein] -> NADP+ + Octanoyl-ACP (n-C8:0ACP)  (cytosol)
   Genes: YP_444675.1

63. Enoyl-[acyl-carrier-protein] reductase (NADPH) (n-C6:0), EC 2.3.1.86
   H+ + NADPH + Trans-Hex-2-enoyl-[acyl-carrier protein] -> Hexanoyl-ACP (n-C6:0ACP) + NADP+  (cytosol)
   Genes: YP_444675.1

64. Enoyl-[acyl-carrier-protein] reductase (NADPH) (n-C4:0), EC 2.3.1.86
   But-2-enoyl-[acyl-carrier protein] + H+ + NADPH -> Butyryl-ACP (n-C4:0ACP) + NADP+  (cytosol)
   Genes: YP_444675.1

65. D-alanine-D-alanine ligase (reversible), EC 6.3.2.4
   2 D-Alanine + ATP <-> ADP + D-Alanyl-D-alanine + H+ + Phosphate  (cytosol)
   Genes: YP_445261.1 or YP_446302.1

66. UDP-N-acetylmuramoyl-L-alanyl-D-glutamyl-meso-2,6-diaminopimeloyl-D-alanyl-D-alanine synthetase, EC 6.3.2.10
   D-Alanyl-D-alanine + ATP + UDP-N-acetylmuramoyl-L-alanyl-D-gamma-glutamyl-meso-2,6-diaminopimelate -> ADP + H+ + Phosphate + UDP-N-acetylmuramoyl-L-alanyl-D-glutamyl-meso-2,6-diaminopimeloyl-D-alanyl-D-alanine  (cytosol)
   Genes: YP_446443.1

67. Phospho-N-acetylmuramoyl-pentapeptide-transferase (meso-2,6-diaminopimelate), EC 2.7.8.13
   Undecaprenyl phosphate + UDP-N-acetylmuramoyl-L-alanyl-D-glutamyl-meso-2,6-diaminopimeloyl-D-alanyl-D-alanine -> Undecaprenyl-diphospho-N-acetylmuramoyl-L-alanyl-D-glutamyl-meso-2,6-diaminopimeloyl-D-alanyl-D-alanine + UMP  (cytosol)
   Genes: YP_444700.1

68. UDP-N-acetylglucosamine-N-acetylmuramyl-(pentapeptide)pyrophosphoryl-undecaprenol N-acetylglucosamine transferase, EC 2.4.1.227
   UDP-N-acetyl-D-glucosamine + Undecaprenyl-diphospho-N-acetylmuramoyl-L-alanyl-D-glutamyl-meso-2,6-diaminopimeloyl-D-alanyl-D-alanine -> H+ + Undecaprenyl-diphospho-N-acetylmuramoyl-(N-acetylglucosamine)-L-ala-D-glu-meso-2,6-diaminopimeloyl-D-ala-D-ala + UDP  (cytosol)
   Genes: YP_444703.1

69. Fatty-acid-CoA thioesterase (octanoate)
   H2O + Octanoyl-CoA (n-C8:0CoA) -> CoA + H+ + Octanoate (n-C8:0)  (cytosol)

70. Fatty-acid-CoA ligase (dodecanoate transport via vectoral Co-A coupling)
   ATP [cytosol] + CoA [cytosol] + Dodecanoate (n-C12:0) [periplasm] + H+ [periplasm] -> AMP [cytosol] + Dodecanoyl-CoA (n-C12:0CoA) [cytosol] + H+ [cytosol] + Diphosphate [cytosol]
   Genes: YP_446465.1

71. Fatty-acid-CoA ligase (tetradecanoate transport via vectoral Co-A coupling)
   ATP [cytosol] + CoA [cytosol] + H+ [periplasm] + Tetradecanoate (n-C14:0) [periplasm] -> AMP [cytosol] + H+ [cytosol] + Diphosphate [cytosol] + Tetradecanoyl-CoA (n-C14:0CoA) [cytosol]
   Genes: YP_446465.1

72. Fatty-acid-CoA thioesterase (tetradecanoate), EC 3.1.2.2
   H2O + Tetradecanoyl-CoA (n-C14:0CoA) -> CoA + H+ + Tetradecanoate (n-C14:0)  (cytosol)
   Genes: YP_445964.1

73. Fatty-acid-CoA ligase (tetradecenoate transport via vectoral Co-A coupling)
   ATP [cytosol] + CoA [cytosol] + H+ [periplasm] + Tetradecenoate (n-C14:1) [periplasm] -> AMP [cytosol] + H+ [cytosol] + Diphosphate [cytosol] + Tetradecenoyl-CoA (n-C14:1CoA) [cytosol]
   Genes: YP_446465.1

74. Fatty-acid-CoA ligase (hexadecanoate transport via vectoral Co-A coupling)
   ATP [cytosol] + CoA [cytosol] + H+ [periplasm] + Hexadecanoate (n-C16:0) [periplasm] -> AMP [cytosol] + H+ [cytosol] + Palmitoyl-CoA (n-C16:0CoA) [cytosol] + Diphosphate [cytosol]
   Genes: YP_446465.1

75. Fatty-acid-CoA thioesterase (hexadecanoate), EC 3.1.2.22
   H2O + Palmitoyl-CoA (n-C16:0CoA) -> CoA + H+ + Hexadecanoate (n-C16:0)  (cytosol)
   Genes: YP_445964.1

76. Fatty-acid-CoA ligase (hexadecenoate transport via vectoral Co-A coupling)
   ATP [cytosol] + CoA [cytosol] + H+ [periplasm] + Hexadecenoate (n-C16:1) [periplasm] -> AMP [cytosol] + H+ [cytosol] + Hexadecenoyl-CoA (n-C16:1CoA) [cytosol] + Diphosphate [cytosol]
   Genes: YP_446465.1

77. Fatty-acid-CoA ligase (octadecanoate transport via vectoral Co-A coupling)
   ATP [cytosol] + CoA [cytosol] + H+ [periplasm] + Octadecanoate (n-C18:0) [periplasm] -> AMP [cytosol] + H+ [cytosol] + Diphosphate [cytosol] + Stearoyl-CoA (n-C18:0CoA) [cytosol]
   Genes: YP_446465.1

78. Fatty-acid-CoA ligase (octadecenoate transport via vectoral Co-A coupling)
   ATP [cytosol] + CoA [cytosol] + H+ [periplasm] + Octadecenoate (n-C18:1) [periplasm] -> AMP [cytosol] + H+ [cytosol] + Octadecenoyl-CoA (n-C18:1CoA) [cytosol] + Diphosphate [cytosol]
   Genes: YP_446465.1

79. Fatty-acid-CoA thioesterase (octadecenoate)
   H2O + Octadecenoyl-CoA (n-C18:1CoA) -> CoA + H+ + Octadecenoate (n-C18:1)  (cytosol)

80. Fatty-acid-CoA ligase (hexanoate transport via vectoral Co-A coupling)
   ATP [cytosol] + CoA [cytosol] + H+ [periplasm] + Hexanoate (n-C6:0) [periplasm] -> AMP [cytosol] + H+ [cytosol] + Hexanoyl-CoA (n-C6:0CoA) [cytosol] + Diphosphate [cytosol]
   Genes: YP_446465.1

81. Glucosamine-1-phosphate N-acetyltransferase, EC 2.3.1.157
   Acetyl-CoA + D-Glucosamine 1-phosphate -> N-Acetyl-D-glucosamine 1-phosphate + CoA + H+  (cytosol)
   Genes: YP_444750.1

82. UDP-N-acetylglucosamine diphosphorylase, EC 2.7.7.23
   N-Acetyl-D-glucosamine 1-phosphate + H+ + UTP -> Diphosphate + UDP-N-acetyl-D-glucosamine  (cytosol)
   Genes: YP_444750.1

83. UDP-N-acetylglucosamine 1-carboxyvinyltransferase, EC 2.5.1.7
   Phosphoenolpyruvate + UDP-N-acetyl-D-glucosamine -> Phosphate + UDP-N-acetyl-3-O-(1-carboxyvinyl)-D-glucosamine  (cytosol)
   Genes: YP_445971.1

84. UDP-N-acetylenolpyruvoylglucosamine reductase, EC 1.3.1.98
   H+ + NADPH + UDP-N-acetyl-3-O-(1-carboxyvinyl)-D-glucosamine -> NADP+ + UDP-N-acetylmuramate  (cytosol)
   Genes: YP_446289.1

85. UDP-N-acetylmuramoyl-L-alanine synthetase, EC 6.3.2.8
   L-Alanine + ATP + UDP-N-acetylmuramate -> ADP + H+ + Phosphate + UDP-N-acetylmuramoyl-L-alanine  (cytosol)
   Genes: YP_444704.1

86. UDP-N-acetylmuramoyl-L-alanyl-D-glutamate synthetase, EC 6.3.2.9
   ATP + D-Glutamate + UDP-N-acetylmuramoyl-L-alanine -> ADP + H+ + Phosphate + UDP-N-acetylmuramoyl-L-alanyl-D-glutamate  (cytosol)
   Genes: YP_444701.1

87. UDP-N-acetylmuramoyl-L-alanyl-D-glutamyl-meso-2,6-diaminopimelate synthetase, EC 6.3.2.13
   Meso-2,6-Diaminoheptanedioate + ATP + UDP-N-acetylmuramoyl-L-alanyl-D-glutamate -> ADP + H+ + Phosphate + UDP-N-acetylmuramoyl-L-alanyl-D-gamma-glutamyl-meso-2,6-diaminopimelate  (cytosol)
   Genes: YP_444699.1

88. Alpha-D-glucose cytidylyltransferase, EC 2.7.7.33
   CTP + D-Glucose 1-phosphate + H+ <-> Diphosphate + CDP-glucose  (cytosol)

89. CDP glucose 4 6 dehydratase, EC 4.2.1.45
   CDP-glucose -> H2O + CDP-4-dehydro-6-deoxy-D-glucose  (cytosol)

90. CDP 4 dehydro 6 deoxyglucose reductase
   H+ + NADH + CDP-4-dehydro-6-deoxy-D-glucose -> H2O + NAD+ + CDP-4-dehydro-3-6-dideoxy-D-glucose  (cytosol)

91. CDP abequose synthase
   H+ + NADH + CDP-4-dehydro-3-6-dideoxy-D-glucose -> NAD+ + CDP-abequose  (cytosol)

92. Abequosyl transferase
   CDP-abequose + Undecaprenyl diphosphate galactose-rhamnose-mannose -> CDP + H+ + Undecaprenyl diphosphate galactose-rhamnose-mannose-abequose  (cytosol)

93. O-antigen Acetyl-Transferase
   Acetyl-CoA + Undecaprenyl diphosphate galactose-rhamnose-mannose-abequose -> CoA + Undecaprenyl diphosphate galactose-rhamnose-mannose-abequose-acetyl  (cytosol)

94. Glucose-1-phosphate thymidylyltransferase, EC 2.7.7.24
   DTTP + D-Glucose 1-phosphate + H+ -> DTDPglucose + Diphosphate  (cytosol)
   Genes: YP_444732.1

95. DTDPglucose 4,6-dehydratase, EC 4.2.1.46
   DTDPglucose -> DTDP-4-dehydro-6-deoxy-D-glucose + H2O  (cytosol)
   Genes: YP_444528.1 or YP_444731.1 or YP_445300.1

96. DTDP-4-dehydrorhamnose 3,5-epimerase, EC 5.1.3.13
   DTDP-4-dehydro-6-deoxy-D-glucose -> DTDP-4-dehydro-6-deoxy-L-mannose  (cytosol)
   Genes: YP_444733.1

97. DTDP-4-dehydrorhamnose reductase, EC 1.1.1.133
   DTDP-4-dehydro-6-deoxy-L-mannose + H+ + NADPH -> DTDP-L-rhamnose + NADP+  (cytosol)
   Genes: YP_444734.1 or YP_445966.1

98. Rhamnosyl transferase
   DTDP-L-rhamnose + Undecaprenyl diphosphate galactose -> DTDP + H+ + Undecaprenyl diphosphate galactose-rhamnose  (cytosol)

99. Mannosyl transferase
   GDP-D-mannose + Undecaprenyl diphosphate galactose-rhamnose -> GDP + H+ + Undecaprenyl diphosphate galactose-rhamnose-mannose  (cytosol)

100. UTP-glucose-1-phosphate uridylyltransferase (irreversible), EC 2.7.7.9
   D-Glucose 1-phosphate + H+ + UTP -> Diphosphate + UDPglucose  (cytosol)
   Genes: YP_444789.1

101. UDPglucose 6-dehydrogenase, EC 1.1.1.22
   H2O + 2 NAD+ + UDPglucose -> 3 H+ + 2 NADH + UDP-D-glucuronate  (cytosol)
   Genes: YP_444739.1 or YP_444742.1 or YP_446801.1

102. Glutamine-fructose-6-phosphate transaminase, EC 2.6.1.16
   D-Fructose 6-phosphate + L-Glutamine -> D-Glucosamine 6-phosphate + L-Glutamate  (cytosol)
   Genes: YP_445487.1

103. Phosphoglucosamine mutase, EC 5.4.2.10
   D-Glucosamine 1-phosphate <-> D-Glucosamine 6-phosphate  (cytosol)

104. Myo-inositol 1-phosphatase, EC 3.1.3.25
   H2O + 1D-myo-Inositol 1-phosphate -> Myo-Inositol + Phosphate  (cytosol)
   Genes: YP_444674.1 or YP_445466.1

105. Undecaprenyl-diphosphatase
   H2O + Undecaprenyl diphosphate -> H+ + Phosphate + Undecaprenyl phosphate  (cytosol)
   Genes: YP_444483.1 or YP_445652.1

106. Undecaprenol-phosphate galactosephosphotransferase
   2 H+ + Undecaprenyl phosphate + UDPgalactose -> UMP + Undecaprenyl diphosphate galactose  (cytosol)

107. GDP-mannose phyrophosphatase, EC 3.6.1.21
   GDP-D-mannose + H2O -> GMP + 2 H+ + D-Mannose 1-phosphate  (cytosol)

108. Mannose-1-phosphate guanylyltransferase (GDP), EC 2.7.7.22
   GDP + H+ + D-Mannose 1-phosphate -> GDP-D-mannose + Phosphate  (cytosol)
   Genes: YP_444710.1 or YP_445414.1

Subsystem: Cell Envelope Biosynthesis